# Tyrosine metabolism - Tinamus guttatus (white-throated tinamou)
KEGG pathway tgt00350
Organism: Tinamus guttatus (white-throated tinamou) (Eukaryotes > Animals > Birds > Palaeognathae)
Projected from a reference pathway through KEGG orthologs, so not all of it need apply to this organism.
Class: Metabolism > Amino acid metabolism

## Tyrosine degradation, tyrosine => homogentisate (module M00044, complete in this genome)
1) L-Tyrosine => 3-(4-Hydroxyphenyl)pyruvate. L-Tyrosine + 2-Oxoglutarate <=> 3-(4-Hydroxyphenyl)pyruvate + L-Glutamate (R00734, EC 2.6.1.1, 2.6.1.5). Catalysed by tyrosine aminotransferase: TAT (104569731); aspartate aminotransferase, cytoplasmic: GOT1 (104572533); aspartate aminotransferase, mitochondrial: GOT2 (104578221). Alternatively: L-Tyrosine + H2O + Oxygen <=> 3-(4-Hydroxyphenyl)pyruvate + Ammonia + Hydrogen peroxide (R00729, EC 1.4.3.2). Catalysed by L-amino-acid oxidase: IL4I1 (104577558).
2) 3-(4-Hydroxyphenyl)pyruvate => Homogentisate. 3-(4-Hydroxyphenyl)pyruvate + Oxygen <=> Homogentisate + CO2 (R02521, EC 1.13.11.27). Catalysed by 4-hydroxyphenylpyruvate dioxygenase: HPD (104578301).
3) Homogentisate => 4-Maleylacetoacetate. Homogentisate + Oxygen <=> 4-Maleylacetoacetate (R02519, EC 1.13.11.5). Catalysed by homogentisate 1,2-dioxygenase: HGD (104564894).
4) 4-Maleylacetoacetate <=> 4-Fumarylacetoacetate (R03181, EC 5.2.1.2). Catalysed by maleylacetoacetate isomerase: GSTZ1 (104569409).
5) 4-Fumarylacetoacetate => Acetoacetate + Fumarate. Acetoacetate + Fumarate <=> 4-Fumarylacetoacetate + H2O (R01364, EC 3.7.1.2). Catalysed by fumarylacetoacetase: FAH (104570442).

## Thyroid hormone biosynthesis, tyrosine => triiodothyronine/thyroxine (module M00043, complete in this genome)
1) L-Tyrosine => 3-Iodo-L-tyrosine. Hydroiodic acid + 3-Iodo-L-tyrosine <=> Iodine + L-Tyrosine (R03539, EC 1.11.1.8). Catalysed by thyroid peroxidase: TPO (104580334).
2) 3-Iodo-L-tyrosine => 3,5-Diiodo-L-tyrosine. Hydroiodic acid + 3,5-Diiodo-L-tyrosine <=> 3-Iodo-L-tyrosine + Iodine (R03973, EC 1.11.1.8). Catalysed by thyroid peroxidase: TPO.
3) 3,5-Diiodo-L-tyrosine => Triiodothyronine. 3-Iodo-L-tyrosine + 3,5-Diiodo-L-tyrosine + Hydrogen peroxide <=> Triiodothyronine + Dehydroalanine + 2 H2O (R03953, EC 1.11.1.8). Catalysed by thyroid peroxidase: TPO.
4) From the product of step 2: 3,5-Diiodo-L-tyrosine => Thyroxine. 2 3,5-Diiodo-L-tyrosine + Hydrogen peroxide <=> Thyroxine + Dehydroalanine + 2 H2O (R03208, EC 1.11.1.8). Catalysed by thyroid peroxidase: TPO.

## Catecholamine biosynthesis, tyrosine => dopamine => noradrenaline => adrenaline (module M00042, partly present)
1) L-Tyrosine => 3,4-Dihydroxy-L-phenylalanine. L-Tyrosine + Oxygen <=> 3,4-Dihydroxy-L-phenylalanine + H2O (R00731, EC 1.14.18.1). Catalysed by tyrosinase: TYR (104579092). Alternatively: Tetrahydrobiopterin + L-Tyrosine + Oxygen <=> 3,4-Dihydroxy-L-phenylalanine + Dihydrobiopterin + H2O (R01815, EC 1.14.16.2). Catalysed by tyrosine 3-monooxygenase: TH (104570707), 104575507.
2) 3,4-Dihydroxy-L-phenylalanine => Dopamine. 3,4-Dihydroxy-L-phenylalanine <=> Dopamine + CO2 (R02080, EC 4.1.1.28). Catalysed by aromatic-L-amino-acid/L-tryptophan decarboxylase: DDC (104573667).
3) Dopamine => L-Noradrenaline. Dopamine + 2 Ascorbate + Oxygen <=> L-Noradrenaline + 2 Monodehydroascorbate + H2O (R02535, EC 1.14.17.1). Catalysed by dopamine beta-monooxygenase: DBH (104568108).
4) L-Noradrenaline => L-Adrenaline. Reaction R02533. No gene is listed for this step.

## Further reactions
3,4-Dihydroxyphenylacetaldehyde => 3,4-Dihydroxyphenylacetate. 3,4-Dihydroxyphenylacetaldehyde + NAD+ + H2O <=> 3,4-Dihydroxyphenylacetate + NADH + H+ (R03300, EC 1.2.1.5). Catalysed by aldehyde dehydrogenase (NAD(P)+): 104571934, 104571935, 104571939.
3,4-Dihydroxyphenylacetate => Homovanillate. S-Adenosyl-L-methionine + 3,4-Dihydroxyphenylacetate <=> S-Adenosyl-L-homocysteine + Homovanillate (R03304, EC 2.1.1.6). Catalysed by catechol O-methyltransferase: COMT (104574570).
3,4-Dihydroxyphenylacetaldehyde => 3,4-Dihydroxyphenylacetate. 3,4-Dihydroxyphenylacetaldehyde + NADP+ + H2O <=> 3,4-Dihydroxyphenylacetate + NADPH + H+ (R03302, EC 1.2.1.5). Catalysed by aldehyde dehydrogenase (NAD(P)+): 104571934, 104571935, 104571939.
L-Dopachrome <=> 5,6-Dihydroxyindole-2-carboxylate (R03673, EC 5.3.3.12). Catalysed by dopachrome tautomerase: DCT (104577981).
5,6-Dihydroxyindole-2-carboxylate => 5,6-Indolequinone-2-carboxylic acid. 2 5,6-Dihydroxyindole-2-carboxylate + Oxygen <=> 2 5,6-Indolequinone-2-carboxylic acid + 2 H2O (R08965, EC 1.14.18.-). Catalysed by tyrosinase-related protein 1: TYRP1 (104577813).
5,6-Dihydroxyindole => Indole-5,6-quinone. 2 5,6-Dihydroxyindole + Oxygen <=> 2 Indole-5,6-quinone + 2 H2O (R04884, EC 1.14.18.1). Catalysed by tyrosinase: TYR.
L-Tyrosine => Tyramine. L-Tyrosine <=> Tyramine + CO2 (R00736, EC 4.1.1.28). Catalysed by aromatic-L-amino-acid/L-tryptophan decarboxylase: DDC.
Tyramine => 4-Hydroxyphenylacetaldehyde. Tyramine + H2O + Oxygen <=> 4-Hydroxyphenylacetaldehyde + Ammonia + Hydrogen peroxide (R02382, EC 1.4.3.21, 1.4.3.4). Catalysed by monoamine oxidase: MAOA (104569720), 104569722; primary-amine oxidase: AOC2 (104580036).
4-Hydroxyphenylacetaldehyde <=> 4-Hydroxyphenylacetate. 4-Hydroxyphenylacetaldehyde + NAD+ + H2O <=> 4-Hydroxyphenylacetate + NADH + H+ (R02695, EC 1.2.1.5). Catalysed by aldehyde dehydrogenase (NAD(P)+): 104571934, 104571935, 104571939.
3-Fumarylpyruvate => Pyruvate + Fumarate. 3-Fumarylpyruvate + H2O <=> Fumarate + Pyruvate (R01085, EC 3.7.1.5). Catalysed by acylpyruvate hydrolase: FAHD1 (104579197).
Gentisate aldehyde => 2,5-Dihydroxybenzoate. 2,5-Dihydroxybenzoate + Hydrogen peroxide <=> Gentisate aldehyde + Oxygen + H2O (R02657, EC 1.2.3.1). Catalysed by aldehyde oxidase: 104565871, AOX1 (104570847).
4-Hydroxyphenylacetaldehyde <=> 4-Hydroxyphenylacetate. 4-Hydroxyphenylacetaldehyde + NADP+ + H2O <=> 4-Hydroxyphenylacetate + NADPH + H+ (R02697, EC 1.2.1.5). Catalysed by aldehyde dehydrogenase (NAD(P)+): 104571934, 104571935, 104571939.
L-Tyrosine => Dopaquinone. 3,4-Dihydroxy-L-phenylalanine + L-Tyrosine + Oxygen <=> Dopaquinone + 3,4-Dihydroxy-L-phenylalanine + H2O (R02078, EC 1.14.18.1). Catalysed by tyrosinase: TYR.
3-(4-Hydroxyphenyl)pyruvate <=> 2-Hydroxy-3-(4-hydroxyphenyl)propenoate (R03342, EC 5.3.2.1). Catalysed by phenylpyruvate tautomerase: 104570393, 104570418.
Dopamine => 3,4-Dihydroxyphenylacetaldehyde. Dopamine + H2O + Oxygen <=> 3,4-Dihydroxyphenylacetaldehyde + Ammonia + Hydrogen peroxide (R04300, EC 1.4.3.21, 1.4.3.4). Catalysed by monoamine oxidase: MAOA, 104569722; primary-amine oxidase: AOC2.
Dopamine => 3-Methoxytyramine. S-Adenosyl-L-methionine + Dopamine <=> S-Adenosyl-L-homocysteine + 3-Methoxytyramine (R04301, EC 2.1.1.6). Catalysed by catechol O-methyltransferase: COMT.
3-Methoxytyramine => 3-Methoxy-4-hydroxyphenylacetaldehyde. 3-Methoxytyramine + H2O + Oxygen <=> 3-Methoxy-4-hydroxyphenylacetaldehyde + Hydrogen peroxide + Ammonia (R04890, EC 1.4.3.4). Catalysed by monoamine oxidase: MAOA, 104569722.
3-Methoxy-4-hydroxyphenylacetaldehyde => Homovanillate. 3-Methoxy-4-hydroxyphenylacetaldehyde + NAD+ + H2O <=> Homovanillate + NADH + H+ (R04888, EC 1.2.1.5). Catalysed by aldehyde dehydrogenase (NAD(P)+): 104571934, 104571935, 104571939.
3-Methoxy-4-hydroxyphenylacetaldehyde => Homovanillate. 3-Methoxy-4-hydroxyphenylacetaldehyde + NADP+ + H2O <=> Homovanillate + NADPH + H+ (R04889, EC 1.2.1.5). Catalysed by aldehyde dehydrogenase (NAD(P)+): 104571934, 104571935, 104571939.
L-Noradrenaline => 3,4-Dihydroxymandelaldehyde. L-Noradrenaline + H2O + Oxygen <=> 3,4-Dihydroxymandelaldehyde + Ammonia + Hydrogen peroxide (R02532, EC 1.4.3.4). Catalysed by monoamine oxidase: MAOA, 104569722.
3,4-Dihydroxymandelaldehyde <=> 3,4-Dihydroxymandelate. 3,4-Dihydroxymandelaldehyde + NAD+ + H2O <=> 3,4-Dihydroxymandelate + NADH + H+ (R04882, EC 1.2.1.5). Catalysed by aldehyde dehydrogenase (NAD(P)+): 104571934, 104571935, 104571939.
3,4-Dihydroxymandelate <=> 3-Methoxy-4-hydroxymandelate. S-Adenosyl-L-methionine + 3,4-Dihydroxymandelate <=> S-Adenosyl-L-homocysteine + 3-Methoxy-4-hydroxymandelate (R04887, EC 2.1.1.6). Catalysed by catechol O-methyltransferase: COMT.
3,4-Dihydroxymandelaldehyde <=> 3,4-Dihydroxymandelate. 3,4-Dihydroxymandelaldehyde + NADP+ + H2O <=> 3,4-Dihydroxymandelate + NADPH + H+ (R04883, EC 1.2.1.5). Catalysed by aldehyde dehydrogenase (NAD(P)+): 104571934, 104571935, 104571939.
L-Noradrenaline => L-Normetanephrine. S-Adenosyl-L-methionine + L-Noradrenaline <=> S-Adenosyl-L-homocysteine + L-Normetanephrine (R02534, EC 2.1.1.6). Catalysed by catechol O-methyltransferase: COMT.
L-Normetanephrine => 3-Methoxy-4-hydroxyphenylglycolaldehyde. L-Normetanephrine + H2O + Oxygen <=> 3-Methoxy-4-hydroxyphenylglycolaldehyde + Ammonia + Hydrogen peroxide (R04893, EC 1.4.3.4). Catalysed by monoamine oxidase: MAOA, 104569722.
3-Methoxy-4-hydroxyphenylglycolaldehyde => 3-Methoxy-4-hydroxymandelate. 3-Methoxy-4-hydroxyphenylglycolaldehyde + NAD+ + H2O <=> 3-Methoxy-4-hydroxymandelate + NADH + H+ (R04891, EC 1.2.1.5). Catalysed by aldehyde dehydrogenase (NAD(P)+): 104571934, 104571935, 104571939.
3-Methoxy-4-hydroxyphenylglycolaldehyde => 3-Methoxy-4-hydroxymandelate. 3-Methoxy-4-hydroxyphenylglycolaldehyde + NADP+ + H2O <=> 3-Methoxy-4-hydroxymandelate + NADPH + H+ (R04892, EC 1.2.1.5). Catalysed by aldehyde dehydrogenase (NAD(P)+): 104571934, 104571935, 104571939.
L-Adrenaline => 3,4-Dihydroxymandelaldehyde. L-Adrenaline + H2O + Oxygen <=> 3,4-Dihydroxymandelaldehyde + Methylamine + Hydrogen peroxide (R02919, EC 1.4.3.4). Catalysed by monoamine oxidase: MAOA, 104569722.
L-Adrenaline => L-Metanephrine. S-Adenosyl-L-methionine + L-Adrenaline <=> S-Adenosyl-L-homocysteine + L-Metanephrine (R02920, EC 2.1.1.6). Catalysed by catechol O-methyltransferase: COMT.
L-Metanephrine => 3-Methoxy-4-hydroxyphenylglycolaldehyde. L-Metanephrine + H2O + Oxygen <=> 3-Methoxy-4-hydroxyphenylglycolaldehyde + Hydrogen peroxide + Methylamine (R04894, EC 1.4.3.4). Catalysed by monoamine oxidase: MAOA, 104569722.
3,4-Dihydroxyphenylethyleneglycol <=> 3,4-Dihydroxymandelaldehyde. 3,4-Dihydroxyphenylethyleneglycol + NAD+ <=> 3,4-Dihydroxymandelaldehyde + NADH + H+ (R04880, EC 1.1.1.1). Catalysed by S-(hydroxymethyl)glutathione dehydrogenase / alcohol dehydrogenase: ADH5 (104572366), 104579628.
3,4-Dihydroxyphenylethyleneglycol => 3-Methoxy-4-hydroxyphenylethyleneglycol. S-Adenosyl-L-methionine + 3,4-Dihydroxyphenylethyleneglycol <=> S-Adenosyl-L-homocysteine + 3-Methoxy-4-hydroxyphenylethyleneglycol (R04881, EC 2.1.1.6). Catalysed by catechol O-methyltransferase: COMT.

## Compounds on the reference map, across all species
Pyruvate; Succinate; L-Tyrosine; Fumarate; Phenol; Acetoacetate; Succinate semialdehyde; 3,4-Dihydroxy-L-phenylalanine; Tyramine; Hydroquinone; Homogentisate; L-Noradrenaline; 2,5-Dihydroxybenzoate; 4-Hydroxyphenylacetate; L-Adrenaline; 4-Coumarate; Dopaquinone; 4-Maleylacetoacetate; 3,5-Diiodo-L-tyrosine; 4-Fumarylacetoacetate; 3,4-Dihydroxyphenylacetate; 3-(4-Hydroxyphenyl)pyruvate; Maleic acid; L-Dopachrome; Thyroxine; Rosmarinate; Maleylpyruvate; N-Methyltyramine; Triiodothyronine; 3-Fumarylpyruvate; 3-Iodo-L-tyrosine; 2-Oxohept-3-enedioate; 4-Chlorophenylacetate; Dopamine; 4-Hydroxyphenylacetaldehyde; (R)-3-(4-Hydroxyphenyl)lactate; 3,4-Dihydroxyphenylacetaldehyde; 3-(3,4-Dihydroxyphenyl)pyruvate; 5-Carboxy-2-oxohept-3-enedioate; 5,6-Dihydroxyindole-2-carboxylate; 5-Carboxymethyl-2-hydroxymuconate; 3-Amino-3-(4-hydroxyphenyl)propanoate; 2-Hydroxy-5-carboxymethylmuconate semialdehyde; 4-(L-Alanin-3-yl)-2-hydroxy-cis,cis-muconate 6-semialdehyde; 5-(L-Alanin-3-yl)-2-hydroxy-cis,cis-muconate 6-semialdehyde; 4-Hydroxyphenylacetyl-CoA; 2-Hydroxy-3-(4-hydroxyphenyl)propenoate; 3,4-Dihydroxyphenylethyleneglycol; 3,4-Dihydroxymandelaldehyde; 5,6-Dihydroxyindole; Indole-5,6-quinone; 3,4-Dihydroxymandelate; 3-Methoxy-4-hydroxyphenylacetaldehyde; Homovanillate; 3-Methoxy-4-hydroxyphenylglycolaldehyde; 3-Methoxy-4-hydroxymandelate; Gentisate aldehyde; 3-Methoxytyramine; L-Metanephrine; L-Normetanephrine; 3-Hydroxyphenylacetate; 3-Methoxy-4-hydroxyphenylethyleneglycol; 4-Hydroxyphenylacetylglutamic acid; p-Hydroxyphenylacetylglycine; 2-Hydroxyhepta-2,4-dienedioate; 2-Carboxy-2,3-dihydro-5,6-dihydroxyindole; 4-Hydroxyphenylethanol; Salidroside; Stizolobate; Stizolobinate; Hordenine; 2,4-Dihydroxyhept-2-enedioate; 3,4-Dihydroxyphenylpropanoate; Cysteinyldopa; Phaeomelanin; Eumelanin; 5,6-Indolequinone-2-carboxylic acid; (R)-3-(3,4-Dihydroxyphenyl)lactate

## Modules complete in this genome
Thyroid hormone biosynthesis, tyrosine => triiodothyronine/thyroxine (M00043)
Tyrosine degradation, tyrosine => homogentisate (M00044)

## Related pathways
Citrate cycle (TCA cycle); Phenylalanine metabolism; Phenylalanine, tyrosine and tryptophan biosynthesis; Pyruvate metabolism; Butanoate metabolism
